Pyridoxal 5'-phosphate salvage in Sousa chinensis

Class: Cofactor metabolism. Proteins placed by automatic annotation (unreviewed entries).

Sub-pathway: pyridoxal 5'-phosphate from pyridoxal
Step 1 of 1: pyridoxal kinase (EC 2.7.1.35). Genes: DBR06_SOUSAS2910110 (A0A484GWR5)
  pyridoxal + ATP = pyridoxal 5'-phosphate + ADP + H(+) [RHEA:10224]
  pyridoxamine + ATP = pyridoxamine 5'-phosphate + ADP + H(+) [RHEA:25104]
  pyridoxine + ATP = pyridoxine 5'-phosphate + ADP + H(+) [RHEA:25108]

Sub-pathway: pyridoxal 5'-phosphate from pyridoxine 5'-phosphate
Step 1 of 1: pyridoxal 5'-phosphate synthase (EC 1.4.3.5). Genes: DBR06_SOUSAS8210148 (A0A484GWU5)
  pyridoxine 5'-phosphate + O2 = pyridoxal 5'-phosphate + H2O2 [RHEA:15149]
  pyridoxamine 5'-phosphate + O2 + H2O = pyridoxal 5'-phosphate + H2O2 + NH4(+) [RHEA:15817]
